Organism: Secale cereale
Source: MapMan bin assignment (PLAZA 5.0)

Genes assigned to this bin (3):
- GWHGASIY023178
- GWHGASIY023695
- GWHGASIY032452

MapMan bin: Cell wall organisation > cellulose > cellulose synthase complex (CSC) > microtubule-dependent CSC insertion > regulatory protein (CMU)
Identifier: 21.1.1.4.3
Parent bin: Cell wall organisation > cellulose > cellulose synthase complex (CSC) > microtubule-dependent CSC insertion
